1-deoxy-D-xylulose 5-phosphate biosynthesis in Salicibibacter halophilus

Class: Metabolic intermediate biosynthesis. Proteins placed by automatic annotation (unreviewed entries).

Sub-pathway: 1-deoxy-D-xylulose 5-phosphate from D-glyceraldehyde 3-phosphate and pyruvate
Step 1 of 1: 1-deoxy-D-xylulose-5-phosphate synthase (EC 2.2.1.7). Genes: dxs (EPH95_00700, A0A514LDD5)
  D-glyceraldehyde 3-phosphate + pyruvate + H(+) = 1-deoxy-D-xylulose 5-phosphate + CO2 [RHEA:12605]
